Pathway: Inositol phosphate metabolism - Methylobacterium tardum
KEGG pathway mtad00562
Organism: Methylobacterium tardum (Prokaryotes > Bacteria > Alphaproteobacteria > Methylobacterium)
The steps and any description are KEGG's general ones. This genome's genes are matched to them by orthology.
Class: Metabolism > Carbohydrate metabolism

## Reactions
  1D-myo-Inositol 3-phosphate => myo-Inositol. 1D-myo-Inositol 3-phosphate + H2O <=> myo-Inositol + Orthophosphate (R01187, EC 3.1.3.25). Catalysed by myo-inositol-1(or 4)-monophosphatase: M6G65_20810, M6G65_31025.
  Inositol 1-phosphate => myo-Inositol. Inositol 1-phosphate + H2O <=> myo-Inositol + Orthophosphate (R01185, EC 3.1.3.25). Catalysed by myo-inositol-1(or 4)-monophosphatase: M6G65_20810, M6G65_31025.
  3-Oxopropanoate => Acetyl-CoA. 3-Oxopropanoate + CoA + NAD+ <=> Acetyl-CoA + CO2 + NADH + H+ (R00705, EC 1.2.1.18, 1.2.1.27). Catalysed by malonate-semialdehyde dehydrogenase (acetylating) / methylmalonate-semialdehyde dehydrogenase: M6G65_22815.
  3-Oxopropanoate => Acetyl-CoA. 3-Oxopropanoate + CoA + NADP+ <=> Acetyl-CoA + CO2 + NADPH + H+ (R00706, EC 1.2.1.18). Catalysed by malonate-semialdehyde dehydrogenase (acetylating) / methylmalonate-semialdehyde dehydrogenase: M6G65_22815.
  Glycerone phosphate => D-Glyceraldehyde 3-phosphate. D-Glyceraldehyde 3-phosphate <=> Glycerone phosphate (R01015, EC 5.3.1.1). Catalysed by triosephosphate isomerase (TIM): tpiA (M6G65_32735).
  myo-Inositol 4-phosphate => myo-Inositol. myo-Inositol 4-phosphate + H2O <=> myo-Inositol + Orthophosphate (R01186, EC 3.1.3.25). Catalysed by myo-inositol-1(or 4)-monophosphatase: M6G65_20810, M6G65_31025.
  D-Glucose 6-phosphate <=> 1D-myo-Inositol 3-phosphate (R07324, EC 5.5.1.4). Catalysed by myo-inositol-1-phosphate synthase: M6G65_09180, M6G65_29310.
